# Quorum sensing - Mycoplasmoides fastidiosum
KEGG pathway mfd02024
Organism: Mycoplasmoides fastidiosum (Prokaryotes > Bacteria > Mycoplasmatota > Mycoplasmoides)
The steps and any description are KEGG's general ones. This genome's genes are matched to them by orthology.
Class: Cellular Processes > Cellular community - prokaryotes

[Genes]
* NPA10_01820: ABC transporter ATP-binding protein [K15583]
* secG (NPA10_01540): preprotein translocase subunit SecG [K03075]
* secY (NPA10_01020): preprotein translocase subunit SecY [K03076]
* secA (NPA10_04250): preprotein translocase subunit SecA [K03070; EC 7.4.2.8]
* ftsY (NPA10_03085): signal recognition particle-docking protein FtsY [K03110]
* ffh (NPA10_02590): signal recognition particle protein [K03106; EC 3.6.5.4]
